Trehalose biosynthesis in Chromohalobacter israelensis DSM 3043

Class: Glycan biosynthesis. Proteins placed by automatic annotation (unreviewed entries).

Member: trehalose-phosphatase (EC 3.1.3.12). Genes: Csal_0236 (Q1R108)
  alpha,alpha-trehalose 6-phosphate + H2O = alpha,alpha-trehalose + phosphate [RHEA:23420]
